EMBL GEMs Marinovum algicola DG 898: NAD Metabolism
Organism: Marinovum algicola DG 898
5 reactions and 5 genes.
The model file names no subsystems; reactions are grouped by the subsystem or pathway that their identifiers have in BiGG, VMH, KEGG or MetaCyc, so a group may be only a fragment of its pathway.

1. Nicotinate-mononucleotide adenylyltransferase, EC 6.3.5.1
   ATP + Deamino-NAD+ + L-Glutamine + H2O => AMP + L-Glutamate + H+ + NAD+ + Diphosphate  (cytosol)
   Genes: WP_048529786.1

2. Nicotinamide ribonucleotide phosphohydrolase, EC 3.1.3.5
   H2O + NMN => Phosphate + N Ribosylnicotinamide C11H15N2O5  (cytosol)
   Genes: WP_048532266.1 or sucC or WP_048533469.1

3. Purine nucleoside phosphorylase, EC 2.4.2.1
   Phosphate + N Ribosylnicotinamide C11H15N2O5 <=> H+ + Nicotinamide + Alpha-D-Ribose 1-phosphate  (cytosol)
   Genes: WP_048532664.1

4. Nicotinate D-ribonucleotide synthase (ATP), EC 2.7.1.173
   ATP + Nicotinate D-ribonucleoside => ADP + H+ + Nicotinate D-ribonucleotide  (cytosol)
   Genes: sucC or WP_048533469.1

5. 5'-nucleotidase, EC 3.1.3.5
   H2O + Nicotinate D-ribonucleotide => Phosphate + Nicotinate D-ribonucleoside  (cytosol)
   Genes: WP_048532266.1